Protein biosynthesis > translation initiation > Pre-Initiation Complex (PIC) module > eIF3 mRNA-to-PIC binding complex > component eIF3c
Prasinoderma coloniale, MapMan bin assignment (PLAZA 5.0)

Identifier: 17.4.1.3.3
Parent bin: Protein biosynthesis > translation initiation > Pre-Initiation Complex (PIC) module > eIF3 mRNA-to-PIC binding complex

Genes assigned to this bin (1):
- PRCOL_00000846
